# RRAS2
Organism: Homo sapiens

Predicted complexes listed under this subunit:
1. ACTN1, RRAS2 [hu.MAP3]
2. RRAS, RAC3, RRAS2 [hu.MAP3]
3. YES1, LYN, RRAS2, GNA13 [hu.MAP]
4. PALM, FYN, YES1, LYN, RRAS2, GNA13 [hu.MAP]
5. PALM, YES1, LYN, RRAS2, GNA13, SMPDL3B [hu.MAP]
6. PALM, YES1, LYN, GAP43, GNAZ, EPHA2, RRAS2, PAG1 [hu.MAP]